1,3-β-D-glucan biosynthesis

Organism: Zostera marina
Source: ZmarinaCyc enzyme list, placed on PMN pathways by enzyme name (computationally predicted pathway/genome database)

Reaction steps:
1. UDP-α-D-glucose + a 1,3-β-D-glucan => a 1,3-β-D-glucan + UDP (EC 2.4.1.34; 13-BETA-GLUCAN-SYNTHASE-RXN)
   enzyme: callose synthase, encoded by Zosma01g30700, Zosma05g17110, Zosma02g08520, Zosma05g23320, Zosma02g17710, Zosma24g00020, Zosma29g00020, Zosma65g00020, Zosma01g00920, Zosma04g21560, Zosma06g25190, Zosma01g03490, Zosma03g00850, Zosma01g26850, Zosma05g01160, Zosma05g01170, Zosma1073g00010, Zosma12g00180

Genes (18): Zosma01g30700, Zosma05g17110, Zosma02g08520, Zosma05g23320, Zosma02g17710, Zosma24g00020, Zosma29g00020, Zosma65g00020, Zosma01g00920, Zosma04g21560, Zosma06g25190, Zosma01g03490, Zosma03g00850, Zosma01g26850, Zosma05g01160, Zosma05g01170, Zosma1073g00010, Zosma12g00180

Identifier: PWY-6773
Synonyms: callose biosynthesis
Pathway class: Polysaccharide Biosynthesis
Evidence in the reference record: computational

Summary (from the reference record of this pathway):
Cell walls of higher plants contain callose, which is a linear homopolysaccharide made up a 1,3-β-D-glucan with β-1,6 branches. Callose plays an important role in many processes associated with plant development and in response to environmental stimuli in the form of abiotic and biotic stresses. Callose is also a transitory component of cell plate involved in the formation of new walls during cell division. It is a structural component of plasmodesmatal canals, and is also found in developing cell walls of fibre cells and cotton seed hairs [PMID 19410266]. The source for the sugar units for callose biosynthesis is UDP-D-glucose, and the main enzyme in callose biosynthesis is callose synthase. The molecular mechanism underlying callose biosynthesis is still poorly understood. Molecular studies have revealed a set of genes in Arabidopsis genome that catalyze and degrade callose [PMID 19286936]. 12 glucan synthase like (GSL) genes appear to be involved in male gametogenesis in Arabidopsis [PMID 18315544]. Two genes, GSL1 and GSL5, are also known to play a role in pollen development and fertility [PMID 16021399]. Callose is degraded by β-1,3-glucanases [PMID 11785931]. See [PMID 19816126] for a review.
